Organism: Rattus norvegicus (translated from human by orthology)

Regulation collected from pathway and interaction resources:
- Foxp3 regulates transcription of [this gene product] [HTRIdb; PMID 20554955]
- Nfe2l2 (Nuclear factor erythroid 2-related factor 2) induces transcription of [this gene product] [ExTRI, SIGNOR; PMID 15684387]
- Nrf1 induces transcription of [this gene product] [ENCODE-proximal, ExTRI, SIGNOR; PMID 15684387]
- Binding partners, no direction known: Polrmt [HINT, HPRD; PMID 12068295, 21278163, 22003127, 29149603]; Tfam [HINT, HPRD; PMID 12897151, 29149603, 12068295]; [this gene product] [HINT, HPRD; PMID 12068295, 29149603]

Target: Tfb2m
Identifier: Q5U2T7
Protein name: Dimethyladenosine transferase 2, mitochondrial